One subsystem of EMBL GEMs Spirosoma radiotolerans DG5A, a genome-scale metabolic model of Spirosoma radiotolerans DG5A: 8 reactions and 2 genes.
The model file names no subsystems; reactions are grouped by the subsystem or pathway that their identifiers have in BiGG, VMH, KEGG or MetaCyc, so a group may be only a fragment of its pathway.

reaction | equation | compartment | EC | gene rule | PMID
FMN dependent monooxygenase  ethanesulfonate | O2 + Ethanesulfonate + Flavin mononucleotide reduced → Acetaldehyde + FMN + H+ + H2O + Sulfite | cytosol | - | WP_046576225.1 | -
Sulfite reductase  NADPH2 | 4 H+ + 3 NADPH + Sulfite → 3 H2O + Hydrogen sulfide + 3 NADP+ | cytosol | 1.8.1.2 | WP_082111719.1 | -
FmnRD dependent monooxygenase  methanesulfonate | Methanesulfonate + O2 + Flavin mononucleotide reduced → Formaldehyde + FMN + H+ + H2O + Sulfite | cytosol | - | WP_046576225.1 | -
FMN dependent monooxygenase  butanesulfonate | O2 + Butanesulfonate + Flavin mononucleotide reduced → Butanal + FMN + H+ + H2O + Sulfite | cytosol | - | WP_046576225.1 | -
FMN dependent monooxygenase  hexanesulfonate | O2 + Flavin mononucleotide reduced + Hexanesulfonate → FMN + H+ + H2O + Sulfite + Hexanal | cytosol | - | WP_046576225.1 | -
FMN dependent monooxygenase  taurine | O2 + Taurine + Flavin mononucleotide reduced → FMN + H+ + H2O + Sulfite + Aminoacetaldehyde | cytosol | - | WP_046576225.1 | -
FMN dependent monooxygenase  sulfoacetate | O2 + Flavin mononucleotide reduced + Sulfoacetate → FMN + Glyoxylate + H+ + H2O + Sulfite | cytosol | - | WP_046576225.1 | -
FMN dependent monooxygenase  isethionate | O2 + Flavin mononucleotide reduced + Isethionate → FMN + Glycolaldehyde + H+ + H2O + Sulfite | cytosol | - | WP_046576225.1 | -

Subsystem: Phosphate and sulfur